Organism: Bacteroides luti. Proteins placed by automatic annotation (unreviewed entries).

Sub-pathway: L-homocysteine from S-adenosyl-L-homocysteine
Step 1 of 1: adenosylhomocysteinase (EC 3.13.2.1). Genes: ahcY (SAMN05444405_1054, A0A1M4YK15)
  S-adenosyl-L-homocysteine + H2O = L-homocysteine + adenosine [RHEA:21708]

Pathway: L-homocysteine biosynthesis (amino-acid biosynthesis) in Bacteroides luti.
